One subsystem of EMBL GEMs Geobacillus thermodenitrificans NG80 2, a genome-scale metabolic model of Geobacillus thermodenitrificans NG80 2: 4 reactions and 10 genes.
The model file names no subsystems; reactions are grouped by the subsystem or pathway that their identifiers have in BiGG, VMH, KEGG or MetaCyc, so a group may be only a fragment of its pathway.

1. FMN reductase  NADPH dependent
   FMN + H+ + Nicotinamide adenine dinucleotide phosphate - reduced -> Nicotinamide adenine dinucleotide phosphate + Flavin mononucleotide reduced  (cytosol)
   Genes: nfsA [WP_008879209_1]

2. Menauinol oxidase  72 protons
   4 H+ [cytosol] + 0.5 O2 [cytosol] + Menaquinol 7 [cytosol] -> H2O [cytosol] + 4 H+ [extracellular space] + Menaquinone 7 [cytosol]
   Genes: WP_011888434.1 and qoxC [WP_011888435_1] and qoxB [WP_011888436_1] and qoxA [WP_011888437_1]

3. NADH dehydrogenase  Menaquinone 7  no proton
   H+ + Nicotinamide adenine dinucleotide - reduced + Menaquinone 7 -> Nicotinamide adenine dinucleotide + Menaquinol 7  (cytosol)
   Genes: GD3902_RS12090 [WP_011888116_1] or WP_011888119.1

4. Nitrate reductase
   2 H+ [cytosol] + Nitrate [cytosol] + Menaquinol 7 [cytosol] -> H2O [cytosol] + Nitrite [cytosol] + 2 H+ [extracellular space] + Menaquinone 7 [cytosol]
   Genes: WP_008880129.1 and GD3902_RS00300 [WP_011887489_1] and WP_011887490.1

Genes: WP_011888434.1, qoxC, qoxB, qoxA, nfsA, GD3902_RS12090, WP_011888119.1, WP_008880129.1, GD3902_RS00300, WP_011887490.1

Subsystem: Membrane bioenergetics